beta-Alanine metabolism - Shewanella alkalitolerans
KEGG pathway shns00410
Organism: Shewanella alkalitolerans (Prokaryotes > Bacteria > other Gammaproteobacteria > Shewanella)
Derived from the reference map by orthology, which does not show that the pathway is active here.
Class: Metabolism > Metabolism of other amino acids

## Reactions
Propenoyl-CoA <=> 3-Hydroxypropionyl-CoA. 3-Hydroxypropionyl-CoA <=> Propenoyl-CoA + H2O (R03045, EC 4.2.1.17). Catalysed by 3-hydroxyacyl-CoA dehydrogenase / enoyl-CoA hydratase / 3-hydroxybutyryl-CoA epimerase: fadJ (K0J45_12475); 3-hydroxyacyl-CoA dehydrogenase / enoyl-CoA hydratase / 3-hydroxybutyryl-CoA epimerase / enoyl-CoA isomerase: fadB (K0J45_00095).
3-Oxopropanoate => Acetyl-CoA. 3-Oxopropanoate + CoA + NAD+ <=> Acetyl-CoA + CO2 + NADH + H+ (R00705, EC 1.2.1.18, 1.2.1.27). Catalysed by malonate-semialdehyde dehydrogenase (acetylating) / methylmalonate-semialdehyde dehydrogenase: K0J45_04890, K0J45_08470.
3-Oxopropanoate => Acetyl-CoA. 3-Oxopropanoate + CoA + NADP+ <=> Acetyl-CoA + CO2 + NADPH + H+ (R00706, EC 1.2.1.18). Catalysed by malonate-semialdehyde dehydrogenase (acetylating) / methylmalonate-semialdehyde dehydrogenase: K0J45_04890, K0J45_08470.
3-Oxopropanoate <=> beta-Alanine. L-Alanine + 3-Oxopropanoate <=> Pyruvate + beta-Alanine (R00907, EC 2.6.1.18). Catalysed by beta-alanine--pyruvate transaminase: K0J45_04895.
beta-Alanine <=> 3-Oxopropanoate. beta-Alanine + 2-Oxoglutarate <=> 3-Oxopropanoate + L-Glutamate (R00908, EC 2.6.1.19). Catalysed by 4-aminobutyrate aminotransferase / (S)-3-amino-2-methylpropionate transaminase / 5-aminovalerate transaminase: gabT (K0J45_16285).
beta-Alanine => Pantothenate. ATP + (R)-Pantoate + beta-Alanine <=> AMP + Diphosphate + Pantothenate (R02473, EC 6.3.2.1). Catalysed by pantoate--beta-alanine ligase: panC (K0J45_16100).
